A KEGG organism pathway
Organism: Rahnella inusitata (Prokaryotes > Bacteria > Enterobacteria > Rahnella)
Projected from a reference pathway through KEGG orthologs, so not all of it need apply to this organism.

Reaction sequence 1
1. D-Fructose 6-phosphate <=> D-Mannose 6-phosphate. D-Mannose 6-phosphate <=> D-Fructose 6-phosphate (R00772, EC 5.3.1.8). Catalysed by mannose-6-phosphate isomerase: manA (I2123_12770).
2. D-Mannose 6-phosphate <=> D-Mannose 1-phosphate (R01818, EC 5.4.2.8). Catalysed by phosphomannomutase: cpsG (I2123_19635).
3. D-Mannose 1-phosphate => GDP-mannose. GTP + D-Mannose 1-phosphate <=> Diphosphate + GDP-mannose (R00885, EC 2.7.7.13). Catalysed by mannose-1-phosphate guanylyltransferase: I2123_19640.

Further reactions
* GDP-mannose => GDP-4-dehydro-6-deoxy-D-mannose. GDP-mannose <=> GDP-4-dehydro-6-deoxy-D-mannose + H2O (R00888, EC 4.2.1.47). Catalysed by GDPmannose 4,6-dehydratase: I2123_19625.
* D-Fructose => D-Fructose 6-phosphate. ATP + D-Fructose <=> ADP + D-Fructose 6-phosphate (R00760, EC 2.7.1.4). Catalysed by fructokinase: mak (I2123_18930), I2123_22050.
* D-Fructose 6-phosphate => D-Fructose 1,6-bisphosphate. ATP + D-Fructose 6-phosphate <=> ADP + D-Fructose 1,6-bisphosphate (R00756, EC 2.7.1.11). Catalysed by 6-phosphofructokinase 1: pfkA (I2123_01240); 6-phosphofructokinase 2: pfkB (I2123_05875).
* D-Fructose 1,6-bisphosphate => D-Fructose 6-phosphate. D-Fructose 1,6-bisphosphate + H2O <=> D-Fructose 6-phosphate + Orthophosphate (R00762, EC 3.1.3.11). Catalysed by fructose-1,6-bisphosphatase II: glpX (I2123_01205); fructose-1,6-bisphosphatase I: fbp (I2123_04370).
* D-Fructose 1,6-bisphosphate <=> D-Glyceraldehyde 3-phosphate. D-Fructose 1,6-bisphosphate <=> Glycerone phosphate + D-Glyceraldehyde 3-phosphate (R01068, EC 4.1.2.13). Catalysed by fructose-bisphosphate aldolase, class II: fbaA (I2123_19450).
* D-Glyceraldehyde 3-phosphate <=> Glycerone phosphate (R01015, EC 5.3.1.1). Catalysed by triosephosphate isomerase (TIM): tpiA (I2123_01230).
* D-Fructose 1-phosphate <=> Glycerone phosphate + D-Glyceraldehyde (R02568, EC 4.1.2.13). Catalysed by fructose-bisphosphate aldolase, class II: fbaA.
* D-Fructose 1-phosphate => D-Fructose 1,6-bisphosphate. ATP + D-Fructose 1-phosphate <=> ADP + D-Fructose 1,6-bisphosphate (R13203, EC 2.7.1.56). Catalysed by 1-phosphofructokinase: fruK (I2123_09070).
* D-Fructose => D-Fructose 1-phosphate. Protein N(pi)-phospho-L-histidine + D-Fructose <=> Protein histidine + D-Fructose 1-phosphate (R03232, EC 2.7.1.202). Catalysed by fructose PTS system EIIBC or EIIC component: fruA (I2123_09075).
* D-Mannose => D-Mannose 6-phosphate. Protein N(pi)-phospho-L-histidine + D-Mannose <=> Protein histidine + D-Mannose 6-phosphate (R02630, EC 2.7.1.191). Catalysed by mannose PTS system EIIAB component: manX (I2123_09780); mannose PTS system EIIC component: I2123_09775; mannose PTS system EIID component: I2123_09770.
* 2-(alpha-D-Mannosyl)-3-phosphoglycerate => 2-O-(alpha-D-Mannosyl)-D-glycerate. 2-(alpha-D-Mannosyl)-3-phosphoglycerate + H2O <=> 2-O-(alpha-D-Mannosyl)-D-glycerate + Orthophosphate (R05790, EC 3.1.3.70). Catalysed by mannosyl-3-phosphoglycerate phosphatase: I2123_13000.
* L-Rhamnose <=> L-Rhamnulose (R02437, EC 5.3.1.14). Catalysed by L-rhamnose isomerase: I2123_20760.
* L-Rhamnulose => L-Rhamnulose 1-phosphate. ATP + L-Rhamnulose <=> ADP + L-Rhamnulose 1-phosphate (R03014, EC 2.7.1.5). Catalysed by rhamnulokinase: rhaB (I2123_20755).
* L-Rhamnulose 1-phosphate => (S)-Lactaldehyde + Glycerone phosphate. L-Rhamnulose 1-phosphate <=> Glycerone phosphate + (S)-Lactaldehyde (R02263, EC 4.1.2.19). Catalysed by rhamnulose-1-phosphate aldolase: rhaD (I2123_20765).
* 2,4-Diketo-3-deoxy-L-fuconate => (S)-Lactate. 2,4-Diketo-3-deoxy-L-fuconate + H2O <=> (S)-Lactate + Pyruvate (R10691, EC 3.7.1.26). Catalysed by 2,4-didehydro-3-deoxy-L-rhamnonate hydrolase: I2123_23045.
* alpha-D-Glucose <=> D-Fructose (R00878, EC 5.3.1.5). Catalysed by xylose isomerase: xylA (I2123_11035).
* Sorbitol 6-phosphate <=> Sorbose 1-phosphate. Sorbitol 6-phosphate + NADP+ <=> Sorbose 1-phosphate + NADPH + H+ (R03234, EC 1.1.1.-). Catalysed by L-sorbose 1-phosphate reductase: I2123_02175.
* D-Allose => D-Allose 6-phosphate. ATP + D-Allose <=> ADP + D-Allose 6-phosphate (R03576, EC 2.7.1.55). Catalysed by allose kinase: alsK (I2123_19310).
* D-Allulose 6-phosphate <=> D-Fructose 6-phosphate (R09031, EC 5.1.3.-). Catalysed by D-allulose-6-phosphate 3-epimerase: I2123_19315.
* L-Fucono-1,5-lactone => L-Fuconate. L-Fucono-1,5-lactone + H2O <=> L-Fuconate (R10689, EC 3.1.1.120). Catalysed by L-fucono-1,5-lactonase: I2123_23055.
* L-Fuconate => 2-Dehydro-3-deoxy-L-fuconate. L-Fuconate <=> 2-Dehydro-3-deoxy-L-fuconate + H2O (R03688, EC 4.2.1.68). Catalysed by L-fuconate dehydratase: I2123_23050.
* 2-Dehydro-3-deoxy-L-fuconate => 2,4-Diketo-3-deoxy-L-fuconate. 2-Dehydro-3-deoxy-L-fuconate + NAD+ <=> 2,4-Diketo-3-deoxy-L-fuconate + NADH + H+ (R10690, EC 1.1.1.434). Catalysed by 2-dehydro-3-deoxy-L-fuconate 4-dehydrogenase: I2123_23040.
* beta-L-Fucopyranose => L-Fucono-1,5-lactone. beta-L-Fucopyranose + NADP+ <=> L-Fucono-1,5-lactone + NADPH + H+ (R13105, EC 1.1.1.435). Catalysed by L-fucose dehydrogenase: I2123_23060.
* D-Mannitol 1-phosphate <=> D-Fructose 6-phosphate. D-Mannitol 1-phosphate + NAD+ <=> D-Fructose 6-phosphate + NADH + H+ (R00758, EC 1.1.1.17). Catalysed by mannitol-1-phosphate 5-dehydrogenase: I2123_02200.
* Mannitol <=> D-Fructose. Mannitol + NAD+ <=> D-Fructose + NADH + H+ (R00868, EC 1.1.1.11). Catalysed by D-arabinitol 4-dehydrogenase: I2123_10700.
* D-Mannitol 1-phosphate <=> Mannitol. D-Mannitol 1-phosphate + H2O <=> Mannitol + Orthophosphate (R02167, EC 3.1.3.22). Catalysed by mannitol-1-/sugar-/sorbitol-6-phosphatase: I2123_08295; mannitol-1-/sugar-/sorbitol-6-/2-deoxyglucose-6-phosphatase: hxpB (I2123_10185).
* Mannitol => D-Mannitol 1-phosphate. Protein N(pi)-phospho-L-histidine + Mannitol <=> Protein histidine + D-Mannitol 1-phosphate (R02704, EC 2.7.1.197). Catalysed by mannitol PTS system EIIA component: cmtB (I2123_02165); mannitol PTS system EIICBA or EIICB component: I2123_02170, I2123_02195.

Name of this pathway: Fructose and mannose metabolism - Rahnella inusitata
KEGG pathway riu00051
Class: Metabolism > Carbohydrate metabolism

Modules complete in this genome
* GDP-Man biosynthesis, Fru-6P => GDP-Man (M01000)
